One subsystem of Path2Models BMID000000140938, a genome-scale metabolic model of Paramecium tetraurelia strain d4-2: 8 reactions and 7 genes.
The model assigns no subsystems; reactions are grouped by the KEGG pathway of their KEGG reaction, so a group may be only a fragment of its pathway. Arrows are two-way because the pipeline did not curate directions.

reaction | equation | compartment | EC | gene rule | PMID
L-Valine:pyruvate aminotransferase | 3-methyl-2-oxobutanoate + L-alanine zwitterion ⇌ L-valine zwitterion + pyruvate | intracellular | 2.6.1.66 | GSPATT00017016001 or GSPATT00018967001 or GSPATT00024503001 or GSPATT00024529001 | -
L-Valine:2-oxoglutarate aminotransferase | 3-methyl-2-oxobutanoate + L-glutamate ⇌ L-valine zwitterion + 2-oxoglutarate | intracellular | 2.6.1.42, 2.6.1.6 | GSPATT00017016001 or GSPATT00018967001 or GSPATT00024503001 or GSPATT00024529001 | -
L-Isoleucine:2-oxoglutarate aminotransferase | 2-oxoglutarate + L-isoleucine zwitterion ⇌ (S)-3-methyl-2-oxovalerate + L-glutamate | intracellular | 2.6.1.42, 2.6.1.67 | GSPATT00017016001 or GSPATT00018967001 or GSPATT00024503001 or GSPATT00024529001 | -
L-Isoleucine:NAD+ oxidoreductase(deaminating) | H2O + L-isoleucine zwitterion + NAD(+) ⇌ H(+) + NADH(2-) + NH4(+) + (S)-3-methyl-2-oxovalerate | intracellular | 1.4.1.9 | GSPATT00017016001 or GSPATT00018967001 or GSPATT00024503001 or GSPATT00024529001 | -
L-leucine:NAD+ oxidoreductase (deaminating) | H(+) + NADH(2-) + NH4(+) + 4-methyl-2-oxopentanoate ⇌ L-leucine zwitterion + H2O + NAD(+) | intracellular | 1.4.1.9 | GSPATT00017016001 or GSPATT00018967001 or GSPATT00024503001 or GSPATT00024529001 | -
L-Leucine:2-oxoglutarate aminotransferase | 4-methyl-2-oxopentanoate + L-glutamate ⇌ L-leucine zwitterion + 2-oxoglutarate | intracellular | 2.6.1.42, 2.6.1.6, 2.6.1.67 | GSPATT00017016001 or GSPATT00018967001 or GSPATT00024503001 or GSPATT00024529001 | -
L-Valine:NAD+ oxidoreductase(deaminating) | H(+) + NADH(2-) + NH4(+) + 3-methyl-2-oxobutanoate ⇌ L-valine zwitterion + H2O + NAD(+) | intracellular | 1.4.1.23, 1.4.1.9 | GSPATT00017016001 or GSPATT00018967001 or GSPATT00024503001 or GSPATT00024529001 | -
L-threonine ammonia-lyase (2-oxobutanoate-forming) | NH4(+) + 2-oxobutanoate ⇌ L-threonine zwitterion | intracellular | 4.3.1.19 | GSPATT00008362001 or GSPATT00016924001 or GSPATT00027876001 | -

Subsystem: Valine, leucine and isoleucine biosynthesis